Ubiquinone and other terpenoid-quinone biosynthesis in Desulfovibrionaceae bacterium CIM:MAG 900 (metagenomic species pangenome msp_0226)
Subsystem of Gut microbiome atlas model msp_0226, a genome-scale metabolic model of Desulfovibrionaceae bacterium CIM:MAG 900 (metagenomic species pangenome msp_0226). It holds 15 reactions.
The model file names no subsystems; reactions are grouped by the subsystem or pathway that their identifiers have in BiGG, VMH, KEGG or MetaCyc, so a group may be only a fragment of its pathway.

1. L-Tyrosine:2-oxoglutarate aminotransferase, EC 2.6.1.1, 2.6.1.1, 2.6.1.9, 2.6.1.5, 2.6.1.57, 2.6.1.9
   2-Oxoglutarate + L-Tyrosine <-> L-Glutamate + p-hydroxyphenylpyruvate  (cytosol)

2. S-adenosyl-L-methionine:3-hexaprenyl-4,5-dihydroxylate, EC 2.1.1.114
   S-Adenosyl-L-methionine + 3-Hexaprenyl-4,5-dihydroxybenzoate -> S-Adenosyl-homocysteine + H+ + 3-Hexaprenyl-4-hydroxy-5-methoxybenzoate  (cytosol)

3. S-adenosyl-L-methionine:2-nonaprenyl-3-methyl-5-hydroxy-6-methoxy-, EC 2.1.1.64
   S-Adenosyl-L-methionine + 3-Demethylubiquinone-9 <-> S-Adenosyl-homocysteine + Ubiquinone-9  (cytosol)

4. 3-demethylubiquinone-9 3-o-methyltransferase, EC 2.1.1.64
   S-Adenosyl-L-methionine + 2-Octaprenyl-3-methyl-5-hydroxy-6-methoxy-1,4-benzoquinone <-> S-Adenosyl-homocysteine + Ubiquinone-8  (cytosol)

5. 2-hexaprenyl-3-methyl-5-hydroxy-6-methoxy-1,4-benzoquinone methyltransferase, mitochondrial, EC 2.1.1.114
   S-Adenosyl-L-methionine + 2-Hexaprenyl-3-methyl-5-hydroxy-6-methoxy-1,4-benzoquinone <-> S-Adenosyl-homocysteine + H+ + Ubiquinone-6  (cytosol)

6. S-adenosyl-L-methionine:3-polyprenylcatechol 1-O-methyltransferase, EC 2.1.1.-
   S-Adenosyl-L-methionine + 3-Polyprenylcatechol <-> S-Adenosyl-homocysteine + 2-Polyprenyl-6-methoxyphenol  (cytosol)

7. S-adenosyl-L-methionine:3-Polyprenyl-4,5-dihydroxylate5-O-methyltransferase, EC 2.1.1.114
   S-Adenosyl-L-methionine + 3-Polyprenyl-4,5-dihydroxybenzoate <-> S-Adenosyl-homocysteine + 3-Polyprenyl-4-hydroxy-5-methoxybenzoate  (cytosol)

8. 2-octaprenyl-6-hydroxyphenol methylase, EC 2.1.1.64
   S-Adenosyl-L-methionine + 2-Octaprenyl-6-hydroxyphenol -> S-Adenosyl-homocysteine + H+ + 2-Octaprenyl-6-methoxyphenol  (cytosol)

9. rxn03397, EC 2.1.1.-
   S-Adenosyl-L-methionine + 2-Octaprenyl-6-methoxy-1,4-benzoquinone -> S-Adenosyl-homocysteine + H+ + 2-Octaprenyl-3-methyl-6-methoxy-1,4-benzoquinone  (cytosol)

10. rxn04673, EC 2.5.1.-
   1-4-Dihydroxy-2-naphthoate + Phytyl diphosphate -> CO2 + PPi + H+ + Demethylphylloquinone  (cytosol)

11. rxn04674, EC 2.1.1.-
   S-Adenosyl-L-methionine + Demethylphylloquinone -> S-Adenosyl-homocysteine + H+ + Vitamin K1  (cytosol)

12. s-adenosylmethione:2-demethylmenaquinol methyltransferase, EC 2.1.1.-
   S-Adenosyl-L-methionine + H+ + 2dmmq7 -> S-Adenosyl-homocysteine + mql7  (cytosol)

13. 2-succinyl-5-enolpyruvyl-6-hydroxy-3-cyclohexene-1-carboxylate, EC 2.2.1.9
   2-Oxoglutarate + H+ + Isochorismate -> CO2 + 2-Succinyl-5-enolpyruvyl-6-hydroxy-3-cyclohexene-1-carboxylate  (cytosol)

14. 2-succinyl-6-hydroxy-2,4-cyclohexadiene-1-carboxylate synthase, EC 4.2.99.20
   2-Succinyl-5-enolpyruvyl-6-hydroxy-3-cyclohexene-1-carboxylate -> Pyruvate + SHCHC  (cytosol)

15. O-succinylbenzoate-CoA synthase, EC 4.2.1.-, 4.2.1.113
   SHCHC -> H2O + Succinylbenzoate  (cytosol)